DTTP biosynthesis in Marinobacterium mangrovicola

Class: Pyrimidine metabolism. Proteins placed by automatic annotation (unreviewed entries).

Member: thymidylate synthase (EC 2.1.1.45). Genes: thyA (CLV83_2965, A0A4R1GCM6), thyA (CLV83_1251, A0A4R1GKZ2)
  dUMP + (6R)-5,10-methylene-5,6,7,8-tetrahydrofolate = 7,8-dihydrofolate + dTMP [RHEA:12104]
